MapMan bin: Lipid metabolism > fatty acid metabolism > fatty acid transport > peroxisomal fatty acid transporter (PXA1)
Species: Zea mays
Database: MapMan bin assignment (MapMan store resource 537)
Identifier: 5.1.8.2
Parent bin: Lipid metabolism > fatty acid metabolism > fatty acid transport

Genes assigned to this bin (3):
- LOC100383831 (uncharacterized LOC100383831)
- LOC100502226 (uncharacterized LOC100502226)
- Zm00001d041997
